Pathway: Riboflavin metabolism - Metarhizium brunneum
KEGG pathway mbrn00740
Organism: Metarhizium brunneum (Eukaryotes > Fungi > Ascomycetes > Sordariomycetes)
Derived from the reference map by orthology, which does not show that the pathway is active here.
Class: Metabolism > Metabolism of cofactors and vitamins

Riboflavin biosynthesis, fungi, GTP => riboflavin/FMN/FAD (module M00911, partly present)
Step 1: GTP => 2,5-Diamino-6-(5-phospho-D-ribosylamino)pyrimidin-4(3H)-one. GTP + 4 H2O <=> Formate + 2,5-Diamino-6-(5-phospho-D-ribosylamino)pyrimidin-4(3H)-one + 2 Orthophosphate (R00425, EC 3.5.4.25). Catalysed by GTP cyclohydrolase II: G6M90_00g080000 (26247688).
Step 2: 2,5-Diamino-6-(5-phospho-D-ribosylamino)pyrimidin-4(3H)-one => 2,5-Diamino-6-(5-phospho-D-ribitylamino)pyrimidin-4(3H)-one. 2,5-Diamino-6-(5-phospho-D-ribosylamino)pyrimidin-4(3H)-one + NADH + H+ <=> 2,5-Diamino-6-(5-phospho-D-ribitylamino)pyrimidin-4(3H)-one + NAD+ (R09375, EC 1.1.1.302). Catalysed by 2,5-diamino-6-(ribosylamino)-4(3H)-pyrimidinone 5'-phosphate reductase: RIB7_0 (26237637), RIB7_1 (26243333). Alternatively: 2,5-Diamino-6-(5-phospho-D-ribosylamino)pyrimidin-4(3H)-one + NADPH + H+ <=> 2,5-Diamino-6-(5-phospho-D-ribitylamino)pyrimidin-4(3H)-one + NADP+ (R09376, EC 1.1.1.302). Catalysed by 2,5-diamino-6-(ribosylamino)-4(3H)-pyrimidinone 5'-phosphate reductase: RIB7_0, RIB7_1.
Step 3: 2,5-Diamino-6-(5-phospho-D-ribitylamino)pyrimidin-4(3H)-one => 5-Amino-6-(5'-phospho-D-ribitylamino)uracil. Reaction R09377. No gene is listed for this step.
Step 4: 5-Amino-6-(5'-phospho-D-ribitylamino)uracil => 5-Amino-6-(1-D-ribitylamino)uracil. Reaction R07280. No gene is listed for this step.
Step 5: New starting compound: D-Ribulose 5-phosphate => L-3,4-Dihydroxybutan-2-one 4-phosphate. D-Ribulose 5-phosphate <=> L-3,4-Dihydroxybutan-2-one 4-phosphate + Formate (R07281, EC 4.1.99.12). Catalysed by 3,4-dihydroxy 2-butanone 4-phosphate synthase: RIB3 (26239834).
Step 6: 5-Amino-6-(1-D-ribitylamino)uracil + L-3,4-Dihydroxybutan-2-one 4-phosphate => 6,7-Dimethyl-8-(D-ribityl)lumazine. 5-Amino-6-(1-D-ribitylamino)uracil + L-3,4-Dihydroxybutan-2-one 4-phosphate <=> 6,7-Dimethyl-8-(D-ribityl)lumazine + 2 H2O + Orthophosphate (R04457, EC 2.5.1.78). Catalysed by 6,7-dimethyl-8-ribityllumazine synthase: RIB4 (26240912).
Step 7: 6,7-Dimethyl-8-(D-ribityl)lumazine => Riboflavin. 2 6,7-Dimethyl-8-(D-ribityl)lumazine <=> Riboflavin + 5-Amino-6-(1-D-ribitylamino)uracil (R00066, EC 2.5.1.9). Catalysed by riboflavin synthase: rib5 (26241006).
Step 8: Riboflavin => FMN. ATP + Riboflavin <=> ADP + FMN (R00549, EC 2.7.1.26). Catalysed by riboflavin kinase: FMN1_0 (26239770).
Step 9: FMN => FAD. ATP + FMN <=> Diphosphate + FAD (R00161, EC 2.7.7.2). Catalysed by FAD synthetase: Flad1 (26242680).

Further reactions
FMN => Riboflavin. FMN + H2O <=> Riboflavin + Orthophosphate (R00548, EC 3.1.3.2). Catalysed by acid phosphatase: PHO1 (26243367), G6M90_00g087780 (26244851).
Dimethylallyl phosphate + Reduced FMN => Prenylated FMNH2. Dimethylallyl phosphate + Reduced FMN <=> Prenylated FMNH2 + Orthophosphate (R11225, EC 2.5.1.129). Catalysed by flavin prenyltransferase: PAD1_1 (26246246), PAD1_0 (26247794).
Dimethylallyl diphosphate => Dimethylallyl phosphate. Dimethylallyl diphosphate + H2O <=> Dimethylallyl phosphate + Orthophosphate (R12896, EC 3.6.1.-). Catalysed by ADP-ribose diphosphatase: YSA1 (26244230).
